EMBL GEMs Viridibacillus arvi DSM 16317: Aromatic Compounds Degradation, B Ketoadipate pathway
Organism: Viridibacillus arvi DSM 16317
5 reactions and 4 genes.
The model file names no subsystems; reactions are grouped by the subsystem or pathway that their identifiers have in BiGG, VMH, KEGG or MetaCyc, so a group may be only a fragment of its pathway.

- O2 + Catechol → 2 H+ + Cis,cis-Muconate in the cytosol. Catechol 1,2-dioxygenase; (EC 1.13.11.1), no gene assigned.
- H+ + Cis,cis-Muconate ⇌ Mucolactone in the cytosol. Muconate cycloisomerase (EC 5.5.1.1), encoded by AMD00_RS16525.
- Mucolactone ⇌ 5-Oxo-4,5-dihydrofuran-2-acetate in the cytosol. Mucolactone isomerase (EC 5.3.3.4), no gene assigned.
- H2O + 5-Oxo-4,5-dihydrofuran-2-acetate → H+ + 3-Oxoadipate in the cytosol. 3-oxoadipate enol-lactone hydrolase (EC 3.1.1.24), encoded by AMD00_RS00715.
- Succinyl-CoA + 3-Oxoadipate → 3-Oxoadipyl-CoA + Succinate in the cytosol. 3-oxoadipate CoA-transferase (EC 2.8.3.6), encoded by AMD00_RS07310 and AMD00_RS07315.

Genes: AMD00_RS07310, AMD00_RS07315, AMD00_RS16525, AMD00_RS00715